A KEGG organism pathway
Organism: Phyllostomus hastatus (greater spear-nosed bat) (Eukaryotes > Animals > Mammals > Chiroptera)
The steps and any description are KEGG's general ones. This genome's genes are matched to them by orthology.

Interactions and regulation (reference wiring, genes placed by orthology):
- Key: -> activation, -| inhibition, => induced expression, =| repressed expression, --- binding, -+- dissociation, ..> indirect effect, -/- lost interaction, ... state change.
- EGF -> EGFR group (EGFR, PDGFRA, PDGFRB, KIT, INSR)
- EGFR group -> GRB2; SHC1 group (SHC1, SHC2, SHC3, SHC4); GAB1/GAB2; PTPN11; PIK3CA group (PIK3CA, PIK3CB, PIK3CD, PIK3R1, PIK3R2, 123832298 [PIK3R1_2_3])
- SHC1 group -> SOS2/SOS1
- SOS2/SOS1 -> HRAS group (HRAS, KRAS, NRAS, MRAS, RRAS, RRAS2)
- HRAS group -> RALGDS
- RALGDS -> RALA/RALB/123806644 [RALA]
- RALA/RALB/123806644 [RALA] -> PLD2/PLD1
- PLD2/PLD1 -> Phosphatidate
- Phosphatidate -> MTOR; SPHK1/SPHK2; RAF1; PIP5K1A/PIP5K1C/PIP5K1B
- RAF1 -> MAP2K1/MAP2K2 (phosphorylation)
- MAP2K1/MAP2K2 -> MAPK1/MAPK3 (phosphorylation)
- SPHK1/SPHK2 -> Sphingosine 1-phosphate
- PIP5K1A/PIP5K1C/PIP5K1B -> 1-Phosphatidyl-D-myo-inositol 4,5-bisphosphate
- 1-Phosphatidyl-D-myo-inositol 4,5-bisphosphate -> PLD2/PLD1
- GRB2 -> SOS2/SOS1
- PTPN11 -> SOS2/SOS1
- GAB1/GAB2 -> SOS2/SOS1
- PIK3CA group -> Phosphatidylinositol-3,4,5-trisphosphate
- Phosphatidylinositol-3,4,5-trisphosphate -> AKT1/AKT2/AKT3; ARF1 group (ARF1, ARF6, 123814435 [ARF1_2], 123822820 [ARF1_2]); RHOA/123824520 [RHOA]
- AKT1/AKT2/AKT3 -| TSC1/TSC2 (phosphorylation)
- TSC1/TSC2 -| RHEB
- RHEB -> MTOR
- RHOA/123824520 [RHOA] -> PLD2/PLD1
- ARF1 group -> PLD2/PLD1
- PDGFA group (PDGFA, PDGFB, PDGFD, PDGFC) -> EGFR group
- KITLG -> EGFR group
- INS -> EGFR group
- PLCG1/PLCG2 -> D-myo-Inositol 1,4,5-trisphosphate; Diacylglycerol
- Diacylglycerol -> PRKCA
- PRKCA -> PLD2/PLD1
- F2 -> AGTR1 group (AGTR1, F2R, GRM1, GRM2, GRM3, GRM4, GRM5, GRM6, GRM7, GRM8, AVPR1A, AVPR1B, AVPR2, LPAR1, LPAR2, LPAR3, LPAR5, LPAR6, PTGFR, CXCR1, 123824324 [LPAR4], 123810472 [CXCR2], 123829677 [CXCR2])
- AGTR1 group -> PLCB2 group (PLCB2, PLCB1, PLCB4, PLCB3) (indirect effect)
- AGTR1 group -> GNA12; GNA13; GNAS/123815116 [GNAS]
- GNA12 -> PTK2B
- PTK2B -> RHOA/123824520 [RHOA]
- PLCB2 group -> Diacylglycerol
- GNAS/123815116 [GNAS] -> ADCY1 group (ADCY1, ADCY2, ADCY3, ADCY4, ADCY5, ADCY6, ADCY7, ADCY8, ADCY9)
- ADCY1 group -> 3',5'-Cyclic AMP
- 3',5'-Cyclic AMP -> RAPGEF3/RAPGEF4
- RAPGEF3/RAPGEF4 -> RRAS/RRAS2
- RRAS/RRAS2 -> PLD2/PLD1
- GNA13 -> PIK3CG/PIK3R6/PIK3R5
- PIK3CG/PIK3R6/PIK3R5 -> Phosphatidylinositol-3,4,5-trisphosphate
- Phosphatidylinositol-3,4,5-trisphosphate -> CYTH3 group (CYTH3, CYTH4, CYTH1, CYTH2)
- CYTH3 group -> ARF1/123814435 [ARF1_2]/123822820 [ARF1_2]
- ARF1/123814435 [ARF1_2]/123822820 [ARF1_2] -> PLD2/PLD1
- AGT -> AGTR1 group
- FCER1A/MS4A2/FCER1G -> FYN; SYK
- FYN -> GAB2 (phosphorylation)
- GAB2 -> PIK3CA group
- SYK -> GAB2 (phosphorylation)
- 123814677 [AVP]/123815197 [AVP] -> AGTR1 group
- Prostaglandin F2alpha -> AGTR1 group
- 1-Acyl-sn-glycerol 3-phosphate -> AGTR1 group
- L-Glutamate -> AGTR1 group
- CXCL8/123831253 [IL8] -> AGTR1 group

Genes:
- PIP5K1A (123804307): phosphatidylinositol 4-phosphate 5-kinase type-1 alpha isoform X1 [K00889; EC 2.7.1.68]
- PIP5K1C (123813708): phosphatidylinositol 4-phosphate 5-kinase type-1 gamma isoform X1 [K00889; EC 2.7.1.68]
- PIP5K1B (123819722): phosphatidylinositol 4-phosphate 5-kinase type-1 beta [K00889; EC 2.7.1.68]
- DGKZ (123809878): diacylglycerol kinase zeta isoform X1 [K00901; EC 2.7.1.107]
- DGKB (123811613): diacylglycerol kinase beta [K00901; EC 2.7.1.107]
- DGKA (123812563): diacylglycerol kinase alpha isoform X1 [K00901; EC 2.7.1.107]
- DGKQ (123815695): diacylglycerol kinase theta [K00901; EC 2.7.1.107]
- DGKE (123817739): diacylglycerol kinase epsilon [K00901; EC 2.7.1.107]
- DGKH (123818850): diacylglycerol kinase eta isoform X1 [K00901; EC 2.7.1.107]
- DGKD (123823184): diacylglycerol kinase delta isoform X1 [K00901; EC 2.7.1.107]
- DGKG (123827104): diacylglycerol kinase gamma [K00901; EC 2.7.1.107]
- DGKI (123829755): diacylglycerol kinase iota isoform X1 [K00901; EC 2.7.1.107]
- DGKK (123832717): diacylglycerol kinase kappa [K00901; EC 2.7.1.107]
- PIK3CA (123826750): phosphatidylinositol 4,5-bisphosphate 3-kinase catalytic subunit alpha isoform [K00922; EC 2.7.1.153]
- PIK3CB (123830565): phosphatidylinositol 4,5-bisphosphate 3-kinase catalytic subunit beta isoform isoform X1 [K00922; EC 2.7.1.153]
- PIK3CD (123831922): phosphatidylinositol 4,5-bisphosphate 3-kinase catalytic subunit delta isoform isoform X1 [K00922; EC 2.7.1.153]
- PLPP2 (123814123): phospholipid phosphatase 2 isoform X1 [K01080; EC 3.1.3.4, 3.1.3.113, 3.1.3.114, 3.1.3.115]
- PLPP1 (123819496): phospholipid phosphatase 1 isoform X1 [K01080; EC 3.1.3.4, 3.1.3.113, 3.1.3.114, 3.1.3.115]
- PLPP3 (123831213): phospholipid phosphatase 3 [K01080; EC 3.1.3.4, 3.1.3.113, 3.1.3.114, 3.1.3.115]
- PLD2 (123809425): phospholipase D2 [K01115; EC 3.1.4.4]
- PLD1 (123826776): phospholipase D1 isoform X1 [K01115; EC 3.1.4.4]
- PLCG1 (123814793): 1-phosphatidylinositol 4,5-bisphosphate phosphodiesterase gamma-1 isoform X1 [K01116; EC 3.1.4.11]
- F2 (123809949): prothrombin isoform X1 [K01313; EC 3.4.21.5]
- DNM3 (123818372): dynamin-3 isoform X1 [K01528; EC 3.6.5.5]
- DNM1 (123823416): dynamin-1 isoform X1 [K01528; EC 3.6.5.5]
- PIK3R1 (123824527): phosphatidylinositol 3-kinase regulatory subunit alpha isoform X1 [K02649]
- PIK3R2 (123828291): phosphatidylinositol 3-kinase regulatory subunit beta [K02649]
- 123832298: phosphatidylinositol 3-kinase regulatory subunit gamma isoform X1 [K02649]
- PRKCA (123817558): protein kinase C alpha type [K02677; EC 2.7.11.13]
- HRAS (123807317): GTPase HRas isoform X1 [K02833]
- SOS2 (123807983): son of sevenless homolog 2 isoform X1 [K03099]
- SOS1 (123811120): son of sevenless homolog 1 isoform X1 [K03099]
- F2R (123824873): proteinase-activated receptor 1 [K03914]
- AGTR1 (123827516): type-1 angiotensin II receptor [K04166]
- CXCR1 (123828742): LOW QUALITY PROTEIN: C-X-C chemokine receptor type 1 [K04175]
- AVPR1A (123813109): vasopressin V1a receptor [K04226]
- AVPR1B (123820669): vasopressin V1b receptor [K04227]
- AVPR2 (123823121): vasopressin V2 receptor isoform X1 [K04228]
- PTGFR (123816576): prostaglandin F2-alpha receptor [K04262]
- LPAR6 (123818742): lysophosphatidic acid receptor 6 [K04273]
- 123824324: lysophosphatidic acid receptor 4 [K04275]
- LPAR1 (123820165): lysophosphatidic acid receptor 1 [K04289]
- LPAR2 (123828624): lysophosphatidic acid receptor 2 [K04291]
- LPAR3 (123816484): lysophosphatidic acid receptor 3 [K04294]
- GNA12 (123809602): guanine nucleotide-binding protein subunit alpha-12 [K04346]
- RAPGEF4 (123805328): rap guanine nucleotide exchange factor 4 isoform X1 [K04351]
- EGF (123806865): pro-epidermal growth factor isoform X1 [K04357]
- PDGFA (123810721): platelet-derived growth factor subunit A isoform X1 [K04359]
- EGFR (123811124): epidermal growth factor receptor isoform X1 [K04361; EC 2.7.10.1]
- PDGFRA (123815579): platelet-derived growth factor receptor alpha isoform X1 [K04363; EC 2.7.10.1]
- GRB2 (123817350): growth factor receptor-bound protein 2 [K04364]
- RAF1 (123814364): RAF proto-oncogene serine/threonine-protein kinase isoform X1 [K04366; EC 2.7.11.1]
- MAP2K1 (123808110): dual specificity mitogen-activated protein kinase kinase 1 isoform X1 [K04368; EC 2.7.12.2]
- MAP2K2 (123813640): dual specificity mitogen-activated protein kinase kinase 2 [K04369; EC 2.7.12.2]
- MAPK1 (123806569): mitogen-activated protein kinase 1 [K04371; EC 2.7.11.24]
- MAPK3 (123825523): mitogen-activated protein kinase 3 [K04371; EC 2.7.11.24]
- AKT1 (123808608): RAC-alpha serine/threonine-protein kinase [K04456; EC 2.7.11.1]
- AKT2 (123823743): RAC-beta serine/threonine-protein kinase [K04456; EC 2.7.11.1]
- AKT3 (123832297): RAC-gamma serine/threonine-protein kinase [K04456; EC 2.7.11.1]
- 123824520: transforming protein RhoA-like isoform X1 [K04513]
- RHOA (123830380): transforming protein RhoA [K04513]
- INS (123807354): insulin isoform X1 [K04526]
- INSR (123811181): insulin receptor isoform X1 [K04527; EC 2.7.10.1]
- GRM1 (123821691): metabotropic glutamate receptor 1 isoform X1 [K04603]
- GRM5 (123805619): metabotropic glutamate receptor 5 isoform X1 [K04604]
- GRM2 (123830689): metabotropic glutamate receptor 2 [K04605]
- GRM3 (123811031): metabotropic glutamate receptor 3 isoform X1 [K04606]
- GRM4 (123816271): metabotropic glutamate receptor 4 isoform X1 [K04607]
- GRM6 (123826611): metabotropic glutamate receptor 6 [K04608]
- GRM7 (123814445): metabotropic glutamate receptor 7 isoform X1 [K04609]
- GRM8 (123829771): metabotropic glutamate receptor 8 [K04610]
- 123815116: guanine nucleotide-binding protein G(s) subunit alpha [K04632]
- GNAS (123815292): guanine nucleotide-binding protein G(s) subunit alpha isoforms XLas isoform X1 [K04632]
- GNA13 (123816761): guanine nucleotide-binding protein subunit alpha-13 [K04639]
- SPHK1 (123816681): sphingosine kinase 1 isoform X1 [K04718; EC 2.7.1.91]
- SPHK2 (123830182): LOW QUALITY PROTEIN: sphingosine kinase 2 [K04718; EC 2.7.1.91]
- 123810472: C-X-C chemokine receptor type 2-like [K05050]
- 123829677: C-X-C chemokine receptor type 2-like [K05050]
- PDGFRB (123807517): platelet-derived growth factor receptor beta [K05089; EC 2.7.10.1]
- KIT (123815790): mast/stem cell growth factor receptor Kit isoform X1 [K05091; EC 2.7.10.1]
- 123814677: LOW QUALITY PROTEIN: oxytocin-neurophysin 1-like [K05242]
- 123815197: neurophysin 2-like [K05242]
- PDGFD (123805628): platelet-derived growth factor D isoform X1 [K05450]
- PDGFC (123814141): platelet-derived growth factor C [K05450]
- KITLG (123813523): kit ligand isoform X1 [K05461]
- FYN (123821592): tyrosine-protein kinase Fyn isoform X1 [K05703; EC 2.7.10.2]
- SYK (123815559): tyrosine-protein kinase SYK isoform X1 [K05855; EC 2.7.10.2]
- PLCB2 (123808665): 1-phosphatidylinositol 4,5-bisphosphate phosphodiesterase beta-2 isoform X1 [K05858; EC 3.1.4.11]
- PLCB1 (123814755): 1-phosphatidylinositol 4,5-bisphosphate phosphodiesterase beta-1 isoform X1 [K05858; EC 3.1.4.11]
- PLCB4 (123814917): 1-phosphatidylinositol 4,5-bisphosphate phosphodiesterase beta-4 isoform X1 [K05858; EC 3.1.4.11]
- PLCB3 (123829335): 1-phosphatidylinositol 4,5-bisphosphate phosphodiesterase beta-3 [K05858; EC 3.1.4.11]
- PLCG2 (123805718): 1-phosphatidylinositol 4,5-bisphosphate phosphodiesterase gamma-2 [K05859; EC 3.1.4.11]
- PTK2B (123814030): protein-tyrosine kinase 2-beta isoform X1 [K05871; EC 2.7.10.2]
- SHC1 (123804815): SHC-transforming protein 1 isoform X1 [K06279]
- MTOR (123831556): serine/threonine-protein kinase mTOR [K07203; EC 2.7.11.1]
- TSC1 (123823356): hamartin isoform X1 [K07206]
- TSC2 (123807207): tuberin isoform X1 [K07207]
- RHEB (123818003): GTP-binding protein Rheb [K07208]
- PTPN11 (123820995): tyrosine-protein phosphatase non-receptor type 11 isoform X1 [K07293; EC 3.1.3.48]
- KRAS (123812406): GTPase KRas isoform X1 [K07827]
- NRAS (123804414): GTPase NRas [K07828]
- RRAS (123830304): ras-related protein R-Ras [K07829]
- RRAS2 (123810187): ras-related protein R-Ras2 isoform X1 [K07830]
- MRAS (123830760): ras-related protein M-Ras [K07831]
- 123806644: ras-related protein Ral-A-like [K07834]
- RALA (123811958): ras-related protein Ral-A [K07834]
- RALB (123810291): ras-related protein Ral-B [K07835]
- 123814435: ADP-ribosylation factor 1-like [K07937]
- 123822820: ADP-ribosylation factor 1-like [K07937]
- ARF1 (123826583): ADP-ribosylation factor 1 isoform X1 [K07937]
- ARF6 (123808048): ADP-ribosylation factor 6 [K07941]
- FCER1G (123818339): high affinity immunoglobulin epsilon receptor subunit gamma [K07983]
- RAPGEF3 (123812417): rap guanine nucleotide exchange factor 3 isoform X1 [K08014]
- ADCY1 (123811468): adenylate cyclase type 1 isoform X1 [K08041; EC 4.6.1.1]
- ADCY2 (123824963): adenylate cyclase type 2 [K08042; EC 4.6.1.1]
- ADCY3 (123822448): adenylate cyclase type 3 isoform X1 [K08043; EC 4.6.1.1]
- ADCY4 (123820487): adenylate cyclase type 4 isoform X1 [K08044; EC 4.6.1.1]
- ADCY5 (123826843): adenylate cyclase type 5 isoform X1 [K08045; EC 4.6.1.1]
- ADCY6 (123812947): adenylate cyclase type 6 [K08046; EC 4.6.1.1]
- ADCY7 (123805699): adenylate cyclase type 7 isoform X1 [K08047; EC 4.6.1.1]
- ADCY8 (123833093): adenylate cyclase type 8 [K08048; EC 4.6.1.1]
- ADCY9 (123807136): adenylate cyclase type 9 [K08049; EC 4.6.1.1]
- FCER1A (123820651): high affinity immunoglobulin epsilon receptor subunit alpha [K08089]
- MS4A2 (123829434): high affinity immunoglobulin epsilon receptor subunit beta [K08090]
- GAB2 (123805416): GRB2-associated-binding protein 2 isoform X1 [K08091]
- LPAR5 (123810728): lysophosphatidic acid receptor 5 [K08390]
- RALGDS (123823464): ral guanine nucleotide dissociation stimulator isoform X1 [K08732]
- GAB1 (123813767): GRB2-associated-binding protein 1 isoform X1 [K09593]
- AGT (123804835): angiotensinogen [K09821]
- CXCL8 (123831231): interleukin-8 [K10030]
- 123831253: C-X-C motif chemokine 15-like [K10030]
- AGPAT1 (123810345): 1-acyl-sn-glycerol-3-phosphate acyltransferase alpha [K13509; EC 2.3.1.51]
- AGPAT2 (123823452): 1-acyl-sn-glycerol-3-phosphate acyltransferase beta isoform X1 [K13509; EC 2.3.1.51]
- AGPAT4 (123821791): 1-acyl-sn-glycerol-3-phosphate acyltransferase delta [K13523; EC 2.3.1.51, 2.3.1.-]
- AGPAT3 (123828107): 1-acyl-sn-glycerol-3-phosphate acyltransferase gamma [K13523; EC 2.3.1.51, 2.3.1.-]
- PLA2G4B (123808057): cytosolic phospholipase A2 beta isoform X1 [K16342; EC 3.1.1.4]
- PLA2G4E (123808570): cytosolic phospholipase A2 epsilon [K16342; EC 3.1.1.4]
- PLA2G4F (123808571): cytosolic phospholipase A2 zeta isoform X1 [K16342; EC 3.1.1.4]
- PLA2G4D (123808572): cytosolic phospholipase A2 delta [K16342; EC 3.1.1.4]
- PLA2G4A (123818381): cytosolic phospholipase A2 isoform X1 [K16342; EC 3.1.1.4]
- PDGFB (123816209): platelet-derived growth factor subunit B [K17386]
- SHC2 (123813838): SHC-transforming protein 2 [K17447]
- SHC3 (123815569): SHC-transforming protein 3 isoform X1 [K17448]
- SHC4 (123808639): SHC-transforming protein 4 [K17449]
- CYTH3 (123807754): cytohesin-3 isoform X1 [K18441]
- CYTH4 (123816224): cytohesin-4 [K18441]
- CYTH1 (123816745): cytohesin-1 isoform X1 [K18441]
- CYTH2 (123830353): cytohesin-2 [K18441]
- AGPAT5 (123807494): 1-acyl-sn-glycerol-3-phosphate acyltransferase epsilon [K19007; EC 2.3.1.51]
- PIK3CG (123811696): phosphatidylinositol 4,5-bisphosphate 3-kinase catalytic subunit gamma isoform isoform X1 [K21289; EC 2.7.1.153]
- PIK3R6 (123809306): phosphoinositide 3-kinase regulatory subunit 6 isoform X1 [K21290]
- PIK3R5 (123809423): phosphoinositide 3-kinase regulatory subunit 5 isoform X1 [K21290]
- DNM2 (123828398): dynamin-2 isoform X1 [K23484; EC 3.6.5.5]

Name of this pathway: Phospholipase D signaling pathway - Phyllostomus hastatus (greater spear-nosed bat)
KEGG pathway phas04072
Class: Environmental Information Processing > Signal transduction
